Methylglyoxal Metabolism in Carnobacterium pleistocenium FTR1
Subsystem of EMBL GEMs Carnobacterium pleistocenium FTR1, a genome-scale metabolic model of Carnobacterium pleistocenium FTR1. It holds 6 reactions and 10 genes.
The model file names no subsystems; reactions are grouped by the subsystem or pathway that their identifiers have in BiGG, VMH, KEGG or MetaCyc, so a group may be only a fragment of its pathway.

reaction | equation | compartment | EC | gene rule | PMID
Methylglyoxal synthase | Dihydroxyacetone phosphate => Methylglyoxal + Phosphate | cytosol | 4.2.3.3 | WP_035052079.1 or WP_035054593.1 (can also be spontaneous) | -
Aldose reductase (methylglyoxal) | H+ + Methylglyoxal + NADPH => Acetol + NADP+ | cytosol | 1.1.1.- | WP_035051230.1 or WP_035051327.1 | -
D-Lactaldehyde:NAD+ 1-oxidoreductase | H+ + Methylglyoxal + NADH => D-Lactaldehyde + NAD+ | cytosol | 1.1.1.79 | WP_035051046.1 | -
Lacaldehyde reductase (R-propane-1,2-diol forming) | H+ + D-Lactaldehyde + NADH <=> (R)-Propane-1,2-diol + NAD+ | cytosol | 1.1.1.77 | WP_035050989.1 | -
Lactoylglutathione lyase | Reduced glutathione + Methylglyoxal => (R)-S-Lactoylglutathione | cytosol | 4.4.1.5 | WP_035051804.1 or WP_035051806.1 | -
Hydroxyacylglutathione hydrolase | H2O + (R)-S-Lactoylglutathione => Reduced glutathione + H+ + D-Lactate | cytosol | 3.1.2.6 | WP_035051916.1 or WP_035054823.1 | -

Genes: WP_035051230.1, WP_035051327.1, WP_035051916.1, WP_035054823.1, WP_035051046.1, WP_035050989.1, WP_035051804.1, WP_035051806.1, WP_035052079.1, WP_035054593.1